# LPERR05G10140 targets (part 2 of 3)

Organism: Leersia perrieri
Source: PlantRegMap
Method: promoter scan with the factor's binding motif, no further support

Genes with the motif in their promoter, continued:
LPERR11G00390, LPERR09G07420, LPERR05G05430, EPlLPEG00000000256, LPERR12G13420, LPERR11G15810, LPERR01G06300, LPERR06G18200, LPERR08G00100, LPERR11G12450, LPERR05G13540, LPERR06G01190, LPERR10G14950, LPERR06G11980, LPERR10G02660, LPERR01G36640, LPERR04G16150, LPERR11G08620, LPERR01G27270, LPERR03G22720, LPERR09G12840, LPERR06G23550, LPERR03G18610, LPERR03G35380, LPERR09G08670,
LPERR06G18290, LPERR05G13360, LPERR06G03110, LPERR11G16630, LPERR11G07420, LPERR03G12130, LPERR09G05150, LPERR05G03270, LPERR01G37940, LPERR08G05540, LPERR01G00240, LPERR10G05800, LPERR06G21350, LPERR11G15970, LPERR03G02680, LPERR11G13700, LPERR02G31210, LPERR07G21510, LPERR02G03700, LPERR09G05990, LPERR06G15010, EPlLPEG00000000671, LPERR08G01460, LPERR06G13450, LPERR07G21850,
LPERR04G09750, LPERR10G06900, LPERR07G14910, EPlLPEG00000000804, LPERR02G13050, LPERR09G16490, LPERR06G22620, LPERR02G24480, LPERR06G22270, LPERR07G21420, LPERR07G20500, LPERR05G08980, LPERR08G00590, LPERR01G17430, LPERR11G05870, LPERR01G24740, LPERR02G31380, LPERR11G20430, LPERR02G06990, LPERR03G28280, LPERR10G15390, LPERR06G23380, LPERR07G06350, LPERR09G16470, LPERR08G03490,
LPERR03G34260, LPERR04G11780, LPERR06G17290, LPERR01G09900, LPERR04G25420, LPERR03G17910, LPERR10G14330, LPERR05G06380, LPERR04G08060, LPERR05G23140, LPERR03G09640, LPERR12G03840, LPERR04G21080, LPERR03G22780, LPERR07G03170, LPERR02G04330, LPERR05G00030, LPERR01G26260, LPERR07G13140, LPERR04G24790, LPERR11G07500, LPERR02G27740, LPERR10G09770, LPERR03G01050, LPERR06G16790,
LPERR03G08380, LPERR05G06230, LPERR07G05700, LPERR08G12360, LPERR05G02130, LPERR10G06780, LPERR02G29820, LPERR03G20700, LPERR01G28260, LPERR01G11000, EPlLPEG00000001249, LPERR01G06700, LPERR01G38580, LPERR02G23670, LPERR10G00790, LPERR04G23120, LPERR01G06680, LPERR03G32600, LPERR01G02370, LPERR02G04480, LPERR09G13660, LPERR08G07780, LPERR02G27580, LPERR10G00110, LPERR12G14160,
LPERR04G04810, LPERR05G09860, LPERR07G02330, LPERR07G05050, LPERR11G06390, LPERR03G14210, LPERR01G04300, LPERR08G15460, LPERR11G20330, LPERR09G12760, LPERR08G17240, LPERR07G15390, LPERR12G15620, LPERR03G17520, LPERR08G12630, LPERR08G06910, LPERR11G14550, LPERR01G17580, LPERR02G07960, LPERR05G12510, LPERR08G03310, LPERR02G23550, LPERR10G08040, LPERR03G13280, LPERR09G13910,
LPERR08G02290, LPERR09G10000, LPERR08G13050, LPERR03G31570, LPERR12G00440, LPERR05G22800, LPERR12G16850, LPERR02G04360, LPERR06G12840, LPERR05G10770, LPERR08G20180, LPERR04G10160, LPERR02G12610, LPERR08G14650, LPERR01G27970, LPERR01G25690, LPERR02G00130, LPERR01G33150, LPERR11G13580, LPERR01G10520, LPERR07G03750, LPERR02G00450, LPERR08G01920, LPERR04G15210, LPERR01G01380,
LPERR12G08710, LPERR07G09660, LPERR01G17080, LPERR09G14810, LPERR08G15520, LPERR06G23220, LPERR02G31960, LPERR03G05370, LPERR01G02390, LPERR03G18200, LPERR01G21380, LPERR08G04190, LPERR02G18440, LPERR03G31940, LPERR11G11390, LPERR11G11030, LPERR03G05930, LPERR08G04960, LPERR10G09560, LPERR06G09720, LPERR03G05640, LPERR01G19690, LPERR06G12850, LPERR11G17250, LPERR05G19990,
LPERR03G33560, LPERR03G30800, LPERR02G28040, LPERR10G00060, LPERR08G03060, LPERR02G18080, LPERR01G29940, LPERR02G07750, LPERR09G02500, LPERR04G14650, LPERR06G17830, LPERR04G10190, LPERR10G00420, LPERR02G15500, LPERR03G14770, LPERR05G05030, LPERR03G04770, LPERR12G11570, LPERR02G05190, LPERR06G08870, LPERR07G07900, LPERR06G20740, LPERR01G38100, LPERR03G24570, EPlLPEG00000000258,
LPERR11G17340, LPERR01G33500, LPERR06G22290, LPERR06G21720, LPERR06G06170, LPERR11G08570, LPERR06G22250, LPERR11G00380, LPERR08G05030, LPERR05G01230, LPERR03G12620, LPERR02G31580, LPERR12G12430, LPERR07G04260, LPERR04G16180, LPERR04G21090, LPERR01G05130, LPERR11G16930, LPERR01G17770, LPERR12G10120, LPERR05G21860, LPERR04G24560, LPERR12G00510, LPERR01G11460, LPERR09G04520,
LPERR06G19970, LPERR06G23350, LPERR04G24850, LPERR10G10790, LPERR04G17660, LPERR05G11520, LPERR07G19630, LPERR03G24700, LPERR03G01260, LPERR12G11530, LPERR12G16460, LPERR09G11050, LPERR11G06730, LPERR05G18440, LPERR02G12100, LPERR05G02980, LPERR04G17280, LPERR11G03550, LPERR08G18310, LPERR02G06380, LPERR03G02110, LPERR03G28600, LPERR04G21380, LPERR03G27730, LPERR08G08920,
LPERR04G11200, LPERR12G04250, LPERR01G27800, LPERR09G13060, LPERR05G14580, LPERR03G03520, LPERR03G20320, LPERR03G14380, LPERR11G10770, LPERR01G04390, LPERR02G02940, LPERR03G31630, LPERR08G12240, LPERR10G01690, LPERR02G02970, LPERR09G01810, LPERR03G29960, LPERR02G04160, EPlLPEG00000001326, LPERR11G06340, LPERR05G22750, LPERR10G13390, LPERR09G09870, LPERR06G07300, LPERR02G10740,
LPERR02G21220, LPERR03G27940, LPERR05G00250, LPERR06G08620, LPERR04G08040, LPERR07G11600, LPERR12G07460, LPERR07G18500, LPERR02G17760, LPERR05G04810, LPERR02G00480, LPERR09G10630, LPERR05G13590, LPERR12G00810, LPERR03G12950, LPERR07G05810, LPERR01G17100, LPERR01G17960, LPERR04G10400, LPERR05G16590, LPERR07G08950, LPERR01G34990, LPERR10G09670, LPERR10G09840, LPERR05G10010,
LPERR10G00610, LPERR09G01650, LPERR11G04130, LPERR05G04430, LPERR06G20160, LPERR01G11250, LPERR09G13260, LPERR04G22340, LPERR06G05510, LPERR02G16020, LPERR07G18880, LPERR03G04550, LPERR05G01880, LPERR04G00870, LPERR04G20250, LPERR03G15700, LPERR05G12320, LPERR01G23280, LPERR12G03780, LPERR05G15840, LPERR02G14470, LPERR07G17880, LPERR09G05710, LPERR06G10740, LPERR03G13810,
LPERR04G06780, LPERR07G22910, LPERR05G12630, LPERR02G23040, LPERR06G04090, LPERR03G27970, LPERR11G12990, LPERR03G32560, LPERR09G03190, LPERR03G04340, EPlLPEG00000000030, LPERR09G11950, LPERR09G08250, LPERR01G18530, LPERR02G08300, LPERR04G25770, LPERR02G12910, LPERR12G12910, LPERR06G05340, LPERR11G06700, LPERR07G18140, LPERR09G04380, LPERR07G07470, LPERR07G05480, LPERR08G15410,
LPERR02G10230, LPERR07G03610, LPERR02G21380, LPERR01G38350, LPERR09G14950, LPERR09G05530, LPERR07G24180, LPERR04G21700, LPERR12G06760, LPERR02G27720, LPERR05G17490, LPERR02G05210, LPERR03G17590, LPERR12G03190, LPERR04G14660, LPERR12G12840, LPERR07G18700, LPERR01G05730, LPERR07G06880, LPERR05G08590, LPERR12G08630, LPERR02G31940, LPERR07G21230, LPERR11G07100, LPERR02G22740,
LPERR03G06450, LPERR03G23600, LPERR03G30220, LPERR01G30530, LPERR11G09940, LPERR07G16660, LPERR11G10430, LPERR01G05240, LPERR03G17980, LPERR07G20880, LPERR10G11540, LPERR09G14870, LPERR06G14730, LPERR03G24290, EPlLPEG00000001250, LPERR06G07250, LPERR03G27500, EPlLPEG00000000627, LPERR11G13300, LPERR12G14020, LPERR01G04380, LPERR07G19090, LPERR06G06070, LPERR11G18200, EPlLPEG00000001539,
LPERR05G09620, LPERR03G06930, LPERR06G18890, LPERR03G01510, LPERR12G11880, LPERR01G09470, LPERR08G00090, LPERR06G02920, LPERR11G00920, LPERR04G10170, LPERR03G00870, LPERR03G12350, LPERR01G18310, LPERR11G20360, LPERR11G01760, LPERR12G04350, LPERR08G02240, LPERR06G10230, LPERR07G16060, LPERR04G06940, LPERR05G20500, LPERR02G24580, LPERR04G13190, LPERR06G22720, LPERR02G13030,
LPERR09G11560, LPERR03G31070, LPERR12G16020, LPERR11G05730, LPERR02G16250, LPERR03G34500, LPERR05G16620, LPERR08G13210, LPERR04G11160, LPERR03G23640, LPERR03G16020, LPERR02G16230, LPERR06G18340, LPERR03G07080, LPERR05G00270, LPERR05G05690, LPERR03G19090, LPERR07G15450, LPERR02G10870, LPERR02G12260, LPERR07G06110, LPERR12G00850, LPERR02G10730, LPERR11G20420, LPERR03G21560,
LPERR09G01710, LPERR05G16330, LPERR01G00550, LPERR05G09550, LPERR12G12480, LPERR01G09790, LPERR07G08430, LPERR02G22900, LPERR03G03940, LPERR10G13490, LPERR03G24360, LPERR10G13780, LPERR05G10430, LPERR10G03520, LPERR02G19750, LPERR08G20030, LPERR10G10820, LPERR11G04840, LPERR04G16940, LPERR03G07270, LPERR05G04550, LPERR03G26030, LPERR06G19440, LPERR08G00730, LPERR01G07230,
LPERR03G22420, LPERR02G28820, LPERR01G11100, LPERR12G05620, LPERR05G17260, LPERR03G31030, LPERR06G06390, LPERR12G03060, LPERR03G34190, LPERR10G05020, LPERR09G15670, LPERR08G03070, LPERR01G12040, LPERR03G21410, LPERR08G11890, LPERR08G02250, LPERR01G39450, LPERR03G27430, LPERR05G08150, LPERR02G06400, LPERR02G14130, LPERR02G03420, LPERR08G07750, LPERR07G10180, LPERR06G10150,
LPERR01G06890, LPERR01G03320, LPERR03G25140, LPERR01G05040, LPERR02G00470, LPERR02G02300, LPERR08G17170, LPERR01G35910, LPERR01G14370, LPERR10G02060, LPERR10G00180, LPERR01G06390, LPERR08G09460, LPERR07G04690, LPERR07G10990, LPERR05G19090, LPERR02G21650, LPERR01G08440, LPERR08G04810, LPERR01G10270, LPERR06G20210, LPERR12G11320, LPERR02G16640, LPERR03G24340, LPERR03G19970,
LPERR11G06070, LPERR08G13300, LPERR12G05400, LPERR07G17100, LPERR09G00180, LPERR07G19990, LPERR05G23100, LPERR06G01720, LPERR01G00180, LPERR06G22910, LPERR05G01190, LPERR12G12250, LPERR09G04920, LPERR04G13450, LPERR01G07180, LPERR02G17970, LPERR01G12170, LPERR08G00910, LPERR03G02820, EPlLPEG00000001000, LPERR07G00250, LPERR01G02490, LPERR01G04450, LPERR07G10240, LPERR01G35030,
LPERR01G19680, LPERR03G06390, LPERR11G02040, LPERR01G39640, LPERR02G13020, LPERR08G07680, LPERR03G17930, LPERR10G09130, LPERR02G12280, LPERR09G08870, LPERR03G32570, LPERR11G15930, LPERR06G00280, LPERR12G01710, LPERR03G32460, LPERR05G21410, LPERR02G13250, LPERR10G11690, LPERR03G08930, LPERR09G07750, LPERR12G16010, LPERR02G18410, LPERR10G10680, LPERR01G29890, EPlLPEG00000001255,
LPERR01G32260, LPERR07G04760, LPERR09G09910, LPERR06G13340, LPERR07G16670, LPERR08G13180, LPERR10G14220, LPERR01G06710, LPERR03G11770, LPERR05G14730, LPERR05G17120, LPERR07G10220, LPERR01G01710, LPERR01G37450, LPERR09G05330, LPERR12G07370, LPERR03G33490, LPERR06G18940, LPERR09G06000, LPERR02G29200, LPERR07G12680, LPERR08G03800, LPERR09G02800, LPERR02G14500, LPERR04G19140,
LPERR01G39190, LPERR03G07570, LPERR09G11680, LPERR05G01430, LPERR05G21790, LPERR07G15470, LPERR06G02290, LPERR12G03130, LPERR07G17260, LPERR01G09780, LPERR02G12670, LPERR08G15990, LPERR08G01180, LPERR08G07540, LPERR02G15030, LPERR03G33480, LPERR10G04780, LPERR04G19570, LPERR07G15820, LPERR08G09130, LPERR01G16840, LPERR04G23590, LPERR06G05280, LPERR04G24980, LPERR05G20430,
LPERR01G20750, LPERR08G02710, LPERR10G11270, LPERR10G15000, LPERR09G05820, LPERR02G24930, LPERR03G05320, LPERR07G22200, LPERR12G16920, LPERR02G29360, LPERR01G07710, LPERR09G05540, LPERR05G18070, LPERR11G03720, LPERR06G15750, LPERR06G21450, LPERR04G24440, LPERR04G24780, LPERR11G01620, LPERR11G02010, LPERR03G18660, LPERR10G14520, LPERR04G20970, LPERR07G00090, LPERR10G03400,
LPERR03G28400, LPERR08G00460, LPERR12G12390, LPERR01G08500, LPERR09G02310, LPERR03G32030, LPERR03G25580, LPERR10G02280, LPERR11G12330, LPERR11G18230, LPERR04G20410, LPERR06G06040, LPERR05G00920, LPERR07G16550, LPERR08G10250, LPERR03G23840, LPERR11G15480, LPERR06G06300, LPERR06G18690, LPERR07G11810, LPERR08G05420, LPERR04G05980, LPERR01G07010, LPERR11G09460, LPERR08G20370,
LPERR05G00040, LPERR12G05820, LPERR10G14580, LPERR03G15810, LPERR08G03860, LPERR01G18320, LPERR06G17680, LPERR05G18780, LPERR09G11480, LPERR02G06680, LPERR07G11340, LPERR04G20240, LPERR01G22230, LPERR03G30240, LPERR05G17350, LPERR03G21710, LPERR08G17060, LPERR06G10110, LPERR11G17420, LPERR10G10930, LPERR12G00070, LPERR03G12120, LPERR02G00610, LPERR04G25550, LPERR01G30740,
LPERR01G23530, LPERR11G15940, LPERR01G10560, LPERR06G15470, LPERR10G09180, LPERR02G31750, LPERR01G19530, LPERR05G10490, LPERR07G00520, LPERR07G12790, LPERR01G00360, LPERR07G10450, LPERR04G20850, LPERR09G11420, LPERR03G29390, LPERR04G21510, LPERR10G10620, EPlLPEG00000001332, LPERR12G00480, LPERR02G19620, LPERR10G11180, LPERR05G09830, LPERR02G13210, LPERR06G19830, LPERR06G23100,
LPERR05G05070, LPERR01G30980, LPERR08G00120, LPERR04G12560, LPERR06G22600, LPERR05G23070, LPERR12G16260, LPERR04G26120, LPERR02G31510, LPERR11G13380, LPERR11G15680, LPERR01G11850, LPERR09G11850, LPERR03G32830, LPERR02G29290, LPERR07G12720, LPERR05G09790, LPERR07G08080, LPERR10G10170, LPERR09G05260, LPERR09G05410, LPERR05G10390, LPERR10G13940, LPERR10G11980, LPERR05G19030,
LPERR06G17700, LPERR04G18940, LPERR03G17670, LPERR01G00230, LPERR01G00250, LPERR12G10470, LPERR03G28710, LPERR10G08020, LPERR01G05900, LPERR04G07060, LPERR01G12970, LPERR09G16360, LPERR02G22850, LPERR09G08160, LPERR06G23560, LPERR03G23110, LPERR12G14350, LPERR03G32800, LPERR10G03510, LIP1P, LPERR02G25090, LPERR12G14570, LPERR02G08540, LPERR07G18590, LPERR08G03710,
LPERR01G36900, LPERR07G20440, LPERR08G00870, LPERR01G01320, LPERR07G07190, LPERR04G19360, LPERR01G22920, LPERR02G16610, EPlLPEG00000000974, LPERR04G24730, LPERR04G13100, LPERR08G07440, LPERR08G16840, LPERR12G08340, LPERR03G03530, LPERR03G06090, LPERR03G13850, LPERR03G09800, LPERR06G12500, LPERR04G26210, LPERR01G34530, LPERR06G05720, LPERR02G25310, LPERR03G29880, LPERR09G06640,
LPERR07G04580, LPERR10G14870, LPERR08G19110, LPERR05G23210, LPERR01G05940, LPERR01G39650, LPERR03G13920, LPERR08G02110, LPERR03G17840, LPERR07G14260, LPERR06G04070, LPERR07G10500, LPERR09G15680, LPERR06G17070, LPERR04G10210, LPERR09G01300, LPERR04G09640, LPERR06G13200, LPERR04G05070, LPERR04G22890, LPERR03G00240, LPERR04G18640, LPERR05G02570, LPERR01G26920, LPERR04G15050,
LPERR03G24760, LPERR10G09810, LPERR04G02890, LPERR06G07680, LPERR06G15700, LPERR02G00160, LPERR08G04690, LPERR03G04740, LPERR07G06640, LPERR01G01420, LPERR11G19080, LPERR08G20680, LPERR03G33970, LPERR12G12060, LPERR07G06090, LPERR06G02780, LPERR10G14140, LPERR03G09720, LPERR01G34620, LPERR12G06540, LPERR07G07380, LPERR12G10060, LPERR07G23060, LPERR04G21030, LPERR08G02540,
LPERR05G10520, LPERR04G16810, LPERR03G26620, LPERR06G22500, LPERR11G14740, LPERR10G09280, LPERR09G08310, LPERR01G39280, LPERR07G23860, LPERR06G06740, LPERR05G01310, LPERR03G23230, LPERR06G03920, LPERR01G34750, LPERR02G03900, LPERR09G11360, LPERR06G10410, LPERR09G07150, LPERR10G02150, LPERR10G07570, LPERR10G12880, LPERR03G02760, LPERR04G02270, LPERR07G06930, LPERR03G22830,
LPERR07G03000, LPERR01G37260, LPERR01G39500, LPERR12G16710, LPERR01G15970, LPERR12G00130, LPERR05G09470, LPERR09G05550, LPERR07G16590, LPERR03G34750, LPERR10G13450, LPERR12G03620, LPERR10G15310, LPERR09G01970, LPERR12G01210, LPERR09G09040, LPERR03G11570, LPERR03G09810, LPERR02G11500, LPERR11G01880, LPERR03G33350, LPERR07G07550, LPERR02G13830, LPERR12G16090, LPERR02G11910,
LPERR09G08470, LPERR12G05560, LPERR07G20930, LPERR03G17420, LPERR03G24820, LPERR08G12160, LPERR08G19120, LPERR03G31480, LPERR03G00510, LPERR05G01470, LPERR03G35620, LPERR01G34520, LPERR03G15540, LPERR01G21350, LPERR05G16720, LPERR04G03920, LPERR01G22120, LPERR03G31810, LPERR12G04150, LPERR01G00560, LPERR04G11450, LPERR01G06240, LPERR02G24330, LPERR07G19190, LPERR06G01640,
LPERR03G07350, LPERR06G03370, LPERR01G19500, LPERR02G16700, LPERR07G14800, LPERR06G05750, LPERR12G04010, LPERR03G13220, LPERR10G11710, LPERR08G08320, LPERR12G06470, LPERR06G19570, LPERR04G21400, LPERR02G28730, LPERR11G16880, LPERR09G00190, LPERR01G12800, LPERR12G04530, LPERR06G02960, LPERR09G11220, LPERR06G01670, LPERR06G21220, LPERR05G04250, LPERR04G10390, LPERR06G09240,
LPERR04G24750, LPERR03G25390, LPERR02G13370, LPERR08G18140, LPERR01G39150, LPERR12G12150, LPERR03G06530, LPERR03G06230, LPERR02G29010, LPERR11G19030, LPERR08G11040, LPERR02G17110, LPERR01G12840, LPERR02G14220, LPERR02G15930, LPERR02G06000, LPERR02G23340, LPERR07G11970, LPERR01G40190, LPERR06G02200, LPERR09G16270, LPERR09G15530, LPERR08G20470, LPERR03G18320, LPERR01G19240,
LPERR03G23730, LPERR09G14940, LPERR09G14560, LPERR04G18430, LPERR02G05170, LPERR07G15780, LPERR05G04760, LPERR08G10880, LPERR01G34400, LPERR08G15240, LPERR07G15310, LPERR09G14790, LPERR04G17050, LPERR07G13130, LPERR05G02900, LPERR01G23220, LPERR02G19410, LPERR06G08120, LPERR07G19750, LPERR07G05600, LPERR04G22580, LPERR10G04610, LPERR01G08480, LPERR01G12210, LPERR03G09870,
LPERR12G01870, LPERR10G13990, LPERR01G17090, LPERR02G05320, LPERR09G01320, LPERR02G19450, LPERR09G07800, LPERR02G00980, LPERR01G28340, LPERR01G12320, LPERR02G10540, LPERR02G18780, LPERR01G06760, LPERR01G02890, LPERR01G05810, LPERR06G01500, LPERR06G01020, LPERR07G09440, LPERR02G31270, LPERR08G13830, LPERR07G02240, LPERR02G19020, LPERR04G12100, LPERR06G00950, LPERR09G09080,
LPERR04G09700, LPERR02G05940, LPERR02G06870, LPERR04G02590, LPERR01G09120, LPERR08G05510, LPERR01G24810, LPERR02G10210, LPERR09G14530, LPERR03G14900, LPERR05G05480, LPERR06G05630, LPERR05G12990, LPERR02G31440, LPERR04G09610, LPERR06G00270, LPERR01G23430, LPERR11G19810, LPERR09G15840, LPERR06G17610, LPERR08G07840, LPERR02G30080, LPERR04G08680, LPERR05G17170, LPERR06G15240,
LPERR03G17950, LPERR10G14160, LPERR02G06090, LPERR01G25280, LPERR02G29700, LPERR02G16310, LPERR02G24970, LPERR03G15240, LPERR05G19660, LPERR12G15610, LPERR01G17160, LPERR01G09340, LPERR01G05640, LPERR01G39930, LPERR12G12680, LPERR05G17740, LPERR02G24660, LPERR03G01160, LPERR03G19260, LPERR12G05710, LPERR02G29900, LPERR05G20570, LPERR07G04310, LPERR01G05590, LPERR12G02370,
LPERR07G00540, LPERR01G19670, LPERR12G10930, LPERR01G31590, LPERR08G09160, LPERR06G16560, LPERR09G08490, LPERR07G10230, LPERR03G23910, LPERR03G26510, LPERR10G12120, LPERR08G12910, LPERR05G22010, LPERR08G20020, LPERR12G12920, LPERR07G10050, LPERR08G13290, LPERR05G10760, LPERR05G19050, LPERR04G10870, LPERR03G22400, LPERR02G30980, LPERR02G19190, LPERR06G12760, LPERR12G10940,
LPERR10G11150, LPERR07G06720, LPERR04G08650, LPERR09G03940, LPERR06G23110, LPERR03G24550, LPERR06G15890, LPERR02G00070, LPERR01G35350, LPERR04G10450, LPERR04G14950, LPERR05G19270, LPERR06G00820, LPERR01G16080, LPERR08G07000, LPERR03G05410, LPERR03G08250, LPERR10G09590, LPERR12G13560, LPERR02G30300, LPERR07G05160, LPERR01G34950, LPERR01G33590, LPERR06G01560, LPERR08G15620,
LPERR02G25290, LPERR09G06370, LPERR05G05530, LPERR11G03970, LPERR08G14340, LPERR03G02970, LPERR07G21150, LPERR03G24220, LPERR12G13830, LPERR06G22140, LPERR02G04370, LPERR11G13150, LPERR05G05680, LPERR01G15300, LPERR01G39100, LPERR06G04680, LPERR09G02750, LPERR01G38540, LPERR07G11420, LPERR03G06940, LPERR12G03570, LPERR03G18180, LPERR03G26010, LPERR07G10040, LPERR01G13990,
LPERR11G04540, LPERR03G11530, LPERR05G12080, LPERR03G22020, LPERR08G10920, LPERR03G05650, LPERR09G05870, LPERR11G18610, LPERR05G03470, LPERR08G02320, LPERR11G08640, LPERR04G06570, LPERR02G12490, LPERR05G06620, LPERR03G02470, LPERR07G18170, LPERR07G18210, LPERR10G10590, LPERR07G01940, LPERR05G22310, LPERR01G28830, LPERR02G24370, LPERR01G36870, LPERR12G03230, LPERR03G33260,
LPERR09G07560, LPERR06G22760, LPERR10G04290, LPERR04G03750, LPERR02G15980, LPERR06G02630, LPERR06G18220, LPERR08G04380, LPERR06G21400, LPERR07G17630, LPERR01G21130, LPERR03G21660, LPERR01G06000, LPERR12G15450, LPERR04G06340, LPERR12G02210, LPERR01G05930, LPERR07G05760, LPERR04G19840, LPERR03G02280, LPERR06G22340, LPERR04G23540, LPERR03G33460, LPERR07G11010, LPERR05G05850,
LPERR08G20610, LPERR02G09010, LPERR05G02200, LPERR07G12090, LPERR02G13620, LPERR07G19320, LPERR10G00120, LPERR03G32160, LPERR03G26770, LPERR10G13480, LPERR01G17340, LPERR01G23690, LPERR04G20460, LPERR07G22550, LPERR01G01140, LPERR02G08940, LPERR10G07670, LPERR01G03220, LPERR04G02170, LPERR07G21500, LPERR04G04630, LPERR01G06730, LPERR03G29550, LPERR06G18270, LPERR08G12870,
LPERR03G20070, LPERR06G15290, LPERR06G18930, LPERR05G05780, LPERR11G02290, LPERR03G16280, LPERR07G21680, LPERR04G13730, LPERR06G15580, LPERR05G12950, LPERR01G16850, LPERR02G11360, LPERR02G01980, LPERR04G02550, LPERR04G01380, LPERR06G04850, LPERR07G05500, LPERR05G23690, LPERR08G19320, LPERR08G14010, LPERR01G04780, LPERR07G24110, LPERR01G35610, LPERR06G02240, LPERR04G07730,
LPERR07G06780, LPERR06G06320, LPERR07G08830, LPERR03G33360, LPERR02G07150, LPERR11G10040, LPERR03G31520, LPERR06G06630, LPERR03G06500, LPERR12G16560, LPERR07G16800, LPERR11G00320, LPERR09G00210, LPERR11G12820, LPERR11G13410, LPERR07G21760, LPERR10G11610, LPERR09G05860, LPERR01G14700, LPERR05G19870, LPERR03G29030, LPERR06G01440, LPERR10G02450, LPERR10G10470, LPERR07G18860,
LPERR11G08870, LPERR07G15430, LPERR01G08220, LPERR07G06760, LPERR08G03150, LPERR07G02970, LPERR06G21820, LPERR02G02480, LPERR04G16220, LPERR02G22390, LPERR11G12180, LPERR07G02500, LPERR05G08830, LPERR08G19460, LPERR03G30270, LPERR02G04490, LPERR06G05210, LPERR07G01500, LPERR04G12910, LPERR04G02700, LPERR02G04350, LPERR07G20050, LPERR08G04450, LPERR05G02050, LPERR01G23270,
LPERR12G10700, LPERR09G01420, LPERR11G15240, LPERR11G19230, LPERR03G02570, LPERR03G20820, LPERR03G17000, LPERR07G21780, LPERR12G11450, LPERR01G10830, LPERR08G11420, LPERR03G33080, LPERR11G09410, LPERR10G11920, LPERR03G21540, LPERR08G17800, LPERR12G12720, LPERR05G09510, LPERR01G18270, EPlLPEG00000001687, LPERR03G33070, LPERR08G06370, LPERR08G11730, LPERR12G05890, LPERR11G14680,
LPERR11G14000, LPERR05G10750, LPERR04G16160, LPERR03G00390, LPERR08G01410, LPERR02G31920, LPERR08G04610, LPERR12G00650, LPERR02G10700, LPERR11G05840, LPERR03G29350, LPERR05G09490, LPERR06G23260, LPERR11G05450, LPERR05G07430, LPERR09G06020, LPERR02G15860, LPERR07G00610, LPERR01G39320, LPERR03G10340, LPERR05G17880, LPERR05G19930, LPERR10G11590, LPERR03G20530, LPERR01G09890,
LPERR05G01050, LPERR08G17340, LPERR11G04590, LPERR03G12660, LPERR04G24770, LPERR01G17420, LPERR05G22700, LPERR07G03550, LPERR12G09930, LPERR06G21800, LPERR12G02890, LPERR09G06660, LPERR02G00590, LPERR01G13490, LPERR04G14270, LPERR01G16530, LPERR03G32170, LPERR01G13060, LPERR11G08500, LPERR11G03390, LPERR06G14590, LPERR02G31220, LPERR03G27760, LPERR06G16850, LPERR03G14870,
LPERR05G01450, LPERR10G10270, LPERR12G11290, LPERR01G37150, LPERR01G00190, LPERR01G25150, LPERR04G05690, LPERR01G16610, LPERR11G10290, LPERR09G08200, LPERR08G02300, LPERR04G16600, LPERR04G09790, LPERR08G00740, LPERR08G05090, LPERR02G19380, LPERR05G02820, LPERR12G05800, LPERR12G06520, LPERR06G12790, LPERR02G23530, LPERR03G00990, LPERR01G11730, LPERR07G12180, LPERR11G02100,
LPERR01G24300, LPERR01G11220, LPERR01G05540, LPERR11G10860, LPERR06G11390, LPERR01G38420, LPERR04G13380, LPERR09G01240, LPERR07G13540, LPERR10G08860, LPERR04G24510, LPERR05G06870, LPERR02G18830, LPERR03G22390, LPERR09G01350, LPERR07G21960, LPERR08G00190, LPERR07G18460, LPERR11G00050, LPERR03G08070, LPERR08G03330, LPERR01G22590, LPERR03G12190, LPERR07G24040, LPERR02G15990,
LPERR02G19260, LPERR09G15410, LPERR03G29470, LPERR01G15620, LPERR04G17210, LPERR09G07430, LPERR12G16100, LPERR12G15470, LPERR10G00700, LPERR12G16950, LPERR01G27810, LPERR03G01830, LPERR01G02540, LPERR06G23060, LPERR08G07930, LPERR01G09590, LPERR12G15940, LPERR09G11870, LPERR02G29560, LPERR01G36360, LPERR01G22260, LPERR10G06390, LPERR04G06770, LPERR03G23930, LPERR07G18890,
LPERR11G15000, LPERR02G01880, LPERR02G26170, LPERR07G16440, LPERR04G17250, LPERR02G24240, LPERR03G15510, LPERR10G03360, LPERR12G12790, LPERR03G25990, LPERR06G17340, LPERR08G19300, LPERR02G31050, LPERR05G23030, LPERR01G24890, LPERR12G16700, LPERR02G05050, LPERR01G31980, LPERR01G26380, LPERR12G16190, LPERR03G14020, LPERR07G05180, LPERR07G08320, LPERR04G07520, LPERR01G04920,
LPERR02G29870, LPERR08G17010, LPERR12G02540, LPERR01G05020, LPERR07G23840, LPERR12G00210, LPERR02G27410, LPERR02G09300, LPERR08G15840, LPERR12G15070, LPERR08G13770, LPERR06G21100, LPERR03G16510, LPERR02G04600, LPERR01G16810, LPERR08G01380, LPERR11G05580, LPERR02G01310, LPERR03G05040, LPERR03G06340, LPERR07G22070, LPERR08G10770, LPERR08G16970, LPERR12G14800, LPERR07G18490,
LPERR05G11340, LPERR02G09230, LPERR12G03960, LPERR01G21270, LPERR01G37430, LPERR05G02700, LPERR08G18020, LPERR01G10310, LPERR08G13020, LPERR01G01350, LPERR12G10010, LPERR07G17110, LPERR06G10810, LPERR01G13980, LPERR07G00310, LPERR12G07780, LPERR07G10080, LPERR12G15870, EPlLPEG00000000649, LPERR03G12140, LPERR01G05310, LPERR08G10750, LPERR04G09580, LPERR03G02090, LPERR05G02460,
LPERR08G17310, LPERR11G13450, LPERR07G15940, LPERR02G10940, LPERR03G05820, LPERR07G22450, LPERR03G25130, LPERR01G04160, LPERR05G09780, LPERR01G16820, LPERR01G38640, LPERR04G03880, LSM8, LPERR04G11530, LPERR05G02560, LPERR09G04370, LPERR01G04620, LPERR05G04670, LPERR05G08610, LPERR01G05000, LPERR10G10250, LPERR06G02130, LPERR12G06800, LPERR09G07540, LPERR01G35700,
LPERR08G08020, LPERR07G19150, LPERR09G12530, LPERR11G04400, LPERR08G12410, LPERR01G17890, LPERR11G14900, LPERR08G08630, LPERR09G10750, LPERR09G14620, LPERR06G16390, LPERR07G00820, LPERR06G09520, LPERR01G23620, LPERR02G01620, LPERR06G13160, LPERR04G20940, LPERR07G07750, LPERR08G14210, LPERR06G00300, LPERR04G16910, LPERR04G17670, LPERR09G11000, LPERR08G01350, LPERR04G25250,
LPERR05G09400, LPERR08G10370, LPERR12G08940, LPERR04G15870, LPERR10G12250, LPERR07G10350, LPERR04G12770, LPERR06G16360, EPlLPEG00000000037, LPERR02G02880, LPERR03G28350, LPERR10G14070, LPERR02G01070, LPERR05G10920, LPERR09G10640, LPERR12G13530, LPERR09G15130, LPERR10G11000, LPERR11G00490, LPERR08G10390, LPERR10G01270, LPERR05G03920, LPERR11G09270, LPERR10G10190, LPERR09G09610,
LPERR11G09100, LPERR01G15780, LPERR06G19430, LPERR03G30200, LPERR09G09270, LPERR05G21460, LPERR07G00950, LPERR06G17370, LPERR02G19690, LPERR04G18840, LPERR04G06910, LPERR05G17640, LPERR09G05190, LPERR03G08390, LPERR10G07940, LPERR02G14140, LPERR11G12880, LPERR12G04260, LPERR06G19770, LPERR02G11460, LPERR04G03680, LPERR09G03750, LPERR03G33580, LPERR01G13260, LPERR05G14500,
LPERR05G00300, LPERR01G36860, LPERR08G10650, LPERR11G04140, LPERR12G05870, LPERR01G33540, LPERR11G09800, LPERR03G06720, LPERR02G17650, LPERR11G12390, LPERR02G12720, LPERR04G18830, LPERR12G13110, LPERR04G07080, LPERR07G11360, LPERR09G11200, LPERR03G07640, LPERR07G04000, LPERR09G01640, LPERR09G11240, LPERR01G08620, LPERR08G01610, LPERR12G08680, LPERR05G18130, LPERR11G13610,
LPERR03G20370, LPERR01G28460, LPERR06G07280, LPERR10G02130, LPERR03G17200, LPERR01G28700, LPERR04G11790, LPERR10G12270, LPERR03G15930, LPERR05G04400, LPERR02G01000, LPERR11G16840, LPERR11G20150, LPERR01G29900, LPERR05G09890, LPERR09G15550, LPERR02G11580, LPERR01G39570, LPERR04G07510, LPERR04G03860, LPERR10G13260, LPERR09G14650, LPERR07G19450, LPERR10G05360, LPERR02G23030,
LPERR11G06090, LPERR05G06370, LPERR02G15660, LPERR06G18600, LPERR06G05030, LPERR02G19420, LPERR01G04570, LPERR09G12210, LPERR10G00830, LPERR06G11280, LPERR02G31540, LPERR11G03180, LPERR02G08590, LPERR10G15410, LPERR04G20390, LPERR02G08250, LPERR04G15270, LPERR02G05080, LPERR02G15410, LPERR11G12520, LPERR10G06080, LPERR11G12370, LPERR06G11400, LPERR09G13720, LPERR11G02940
